Tricarboxylic acid cycle in Hyphopichia burtonii NRRL Y-1933

Class: Carbohydrate metabolism. Proteins placed by automatic annotation (unreviewed entries).

Sub-pathway: succinate from succinyl-CoA (ligase route)
Step 1 of 1: succinate--CoA ligase (ADP-forming) (EC 6.2.1.5). Genes: HYPBUDRAFT_113947 (A0A1E4RE06), HYPBUDRAFT_160411 (A0A1E4RMK9)
  succinate + ATP + CoA = succinyl-CoA + ADP + phosphate [RHEA:17661]

Sub-pathway: fumarate from succinate (eukaryal route)
Step 1 of 1: succinate dehydrogenase (EC 1.3.5.1). Genes: HYPBUDRAFT_115881 (A0A1E4RBH7), HYPBUDRAFT_151695 (A0A1E4RSS9)
  a quinone + succinate = fumarate + a quinol [RHEA:40523]
